L-arginine biosynthesis in Arthrobacter oryzae

Class: Amino-acid biosynthesis. Proteins placed by automatic annotation (unreviewed entries).

Sub-pathway: N(2)-acetyl-L-ornithine from L-glutamate
Step 1 of 4: amino-acid N-acetyltransferase (EC 2.3.1.1); glutamate N-acetyltransferase (EC 2.3.1.35). Genes: argJ (D7003_10620, A0A3N0BZV7)
  L-glutamate + acetyl-CoA = N-acetyl-L-glutamate + CoA + H(+) [RHEA:24292]
  N(2)-acetyl-L-ornithine + L-glutamate = N-acetyl-L-glutamate + L-ornithine [RHEA:15349]
Step 2 of 4: acetylglutamate kinase (EC 2.7.2.8). Genes: argB (D7003_10625, A0A3N0BYY0)
  N-acetyl-L-glutamate + ATP = N-acetyl-L-glutamyl 5-phosphate + ADP [RHEA:14629]
Step 3 of 4: N-acetyl-gamma-glutamyl-phosphate reductase (EC 1.2.1.38). Genes: argC (D7003_10615, A0A3N0BYN1)
  N-acetyl-L-glutamate 5-semialdehyde + phosphate + NADP(+) = N-acetyl-L-glutamyl 5-phosphate + NADPH + H(+) [RHEA:21588]
Step 4 of 4: acetylornithine transaminase (EC 2.6.1.11). Genes: argD (D7003_10630, A0A3N0BYQ2)
  N(2)-acetyl-L-ornithine + 2-oxoglutarate = N-acetyl-L-glutamate 5-semialdehyde + L-glutamate [RHEA:18049]

Sub-pathway: carbamoyl phosphate from bicarbonate
Step 1 of 1: carbamoyl-phosphate synthase (glutamine-hydrolyzing) (EC 6.3.5.5). Genes: carA (D7003_07080, A0A3N0C3X1)
  hydrogencarbonate + L-glutamine + 2 ATP + H2O = carbamoyl phosphate + L-glutamate + 2 ADP + phosphate + 2 H(+) [RHEA:18633]
  L-glutamine + H2O = L-glutamate + NH4(+) [RHEA:15889]
Step 1 of 1: carbamoyl-phosphate synthase (glutamine-hydrolyzing) (EC 6.3.5.5); carbamoyl-phosphate synthase (ammonia) (EC 6.3.4.16). Genes: carB (D7003_07085, A0A3N0C3R4)
  hydrogencarbonate + L-glutamine + 2 ATP + H2O = carbamoyl phosphate + L-glutamate + 2 ADP + phosphate + 2 H(+) [RHEA:18633]
  hydrogencarbonate + NH4(+) + 2 ATP = carbamoyl phosphate + 2 ADP + phosphate + 2 H(+) [RHEA:18029]

Sub-pathway: L-arginine from L-ornithine and carbamoyl phosphate
Step 2 of 3: argininosuccinate synthase (EC 6.3.4.5). Genes: argG (D7003_10645, A0A3N0BZB6)
  L-citrulline + L-aspartate + ATP = 2-(N(omega)-L-arginino)succinate + AMP + diphosphate + H(+) [RHEA:10932]
Step 3 of 3: argininosuccinate lyase (EC 4.3.2.1). Genes: argH (D7003_10650, A0A3N0BYU0)
  2-(N(omega)-L-arginino)succinate = fumarate + L-arginine [RHEA:24020]

Not placed at a step:
Other members. Genes: argR (D7003_10640, A0A3N0BYW0)
